MapMan bin: Cellular respiration > glycolysis > cytosolic glycolysis > glyceraldehyde 3-phosphate dehydrogenase activities > NAD-dependent glyceraldehyde 3-phosphate dehydrogenase
Species: Durio zibethinus
Database: MapMan bin assignment (PLAZA 5.0)
Identifier: 2.1.1.4.1
Parent bin: Cellular respiration > glycolysis > cytosolic glycolysis > glyceraldehyde 3-phosphate dehydrogenase activities

Genes assigned to this bin (5):
- Duzib147G1485
- Duzib187G0868
- Duzib205G1107
- Duzib251G0059
- Duzib268G0676
